A KEGG organism pathway
Organism: Ochotona curzoniae (black-lipped pika) (Eukaryotes > Animals > Mammals > Lagomorpha)
Genes are placed on KEGG's reference pathway by orthology. The organism may not use every step.

Genes
- TYRO3 (121148644): TYRO3 protein tyrosine kinase 3 [K05116; EC 2.7.10.1]
- 121168188: TYRO3 protein tyrosine kinase 3 [K05116; EC 2.7.10.1]
- 121162930: CD209 antigen-like protein C [K06563]
- 121163034: CD209 antigen-like protein E [K06563]
- PHB1 (121170185): (RefSeq) prohibitin [K17080]
- HAVCR1 (121163316): (RefSeq) hepatitis A virus cellular receptor 1 [K20413]
- MXRA8 (121161415): (RefSeq) matrix remodeling-associated protein 8 [K24402]
- 121167566: matrix remodeling-associated protein 8-like [K24402]

Name of this pathway: Virion - Flavivirus and Alphavirus - Ochotona curzoniae (black-lipped pika)
KEGG pathway ocz03264
Class: Genetic Information Processing > Information processing in viruses
